Organism: Aliikangiella marina. Proteins placed by automatic annotation (unreviewed entries).

Sub-pathway: isocitrate from oxaloacetate
Step 1 of 2: citrate synthase (unknown stereospecificity) (EC 2.3.3.16); citrate (Si)-synthase (EC 2.3.3.1). Genes: gltA (FLL45_04140, A0A545TIZ2)
  oxaloacetate + acetyl-CoA + H2O = citrate + CoA + H(+) [RHEA:16845]
Step 1 of 2: citrate synthase (unknown stereospecificity) (EC 2.3.3.16); citrate (Si)-synthase (EC 2.3.3.1); 2-methylcitrate synthase (EC 2.3.3.5). Genes: prpC (FLL45_02925, A0A545TIB4)
  oxaloacetate + acetyl-CoA + H2O = citrate + CoA + H(+) [RHEA:16845]
  propanoyl-CoA + oxaloacetate + H2O = (2S,3S)-2-methylcitrate + CoA + H(+) [RHEA:23780]
Step 2 of 2: aconitate hydratase (EC 4.2.1.3); 2-methylisocitrate dehydratase (EC 4.2.1.99). Genes: acnB (FLL45_05920, A0A545TJU4)
  citrate = D-threo-isocitrate [RHEA:10336]
  (2S,3R)-3-hydroxybutane-1,2,3-tricarboxylate = 2-methyl-cis-aconitate + H2O [RHEA:17941]

Sub-pathway: succinate from succinyl-CoA (ligase route)
Step 1 of 1: succinate--CoA ligase (ADP-forming) (EC 6.2.1.5); succinate--CoA ligase (GDP-forming) (EC 6.2.1.4). Genes: sucD (FLL45_04170, A0A545TIV2), sucC (FLL45_04165, A0A545TIZ3)
  succinate + ATP + CoA = succinyl-CoA + ADP + phosphate [RHEA:17661]
  GTP + succinate + CoA = succinyl-CoA + GDP + phosphate [RHEA:22120]

Sub-pathway: fumarate from succinate (eukaryal route)
Step 1 of 1: succinate dehydrogenase (EC 1.3.5.1). Genes: sdhA (FLL45_04155, A0A545TIU4)
  a quinone + succinate = fumarate + a quinol [RHEA:40523]

Not placed at a step:
Other members. Genes: FLL45_03640 (A0A545TIM1), sdhD (FLL45_04150, A0A545TIW0)

Pathway: tricarboxylic acid cycle (carbohydrate metabolism) in Aliikangiella marina.
